Pathway: Hormone signaling - Bombus affinis (rusty patched bumble bee)
KEGG pathway baff04081
Organism: Bombus affinis (rusty patched bumble bee) (Eukaryotes > Animals > Insects > Hymenoptera)
Projected from a reference pathway through KEGG orthologs, so not all of it need apply to this organism.
Class: Environmental Information Processing > Signaling molecules and interaction

[Interactions and regulation (reference wiring, genes placed by orthology)]
- Galphaq group (Galphaq, Gbeta13F, Gbeta5, Ggamma30A) activates Plc21C/126918563 [PLCB]/126920580 [PLCB].
- Urodilatin activates 126924555 [NPR1]/126925107 [NPR1].
- 126924555 [NPR1]/126925107 [NPR1] activates 3',5'-Cyclic GMP.
- 3',5'-Cyclic GMP activates for/126915969 [PRKG1].
- Dh44-R1 activates Galphaq group, Galphai group (Galphai, Galphao, Gbeta13F, Gbeta5, Ggamma30A) and Galphas group (Galphas, Gbeta13F, Gbeta5, Ggamma30A).
- Galphas group activates Adcy2 group (Adcy2, Ac3, Adcy8, Ac13E, 126925730 [ADCY5]).
- Adcy2 group activates 3',5'-Cyclic AMP.
- 3',5'-Cyclic AMP activates Pka-C1/126919153 [PKA].
- Galphai group inhibits Adcy2 group.
- 126914404 [HCRTR2] activates Galphaq group and Galphas group.
- Dopamine activates Dop1, Dop2R and the complex of Dop1 + Dop2R.
- Dop2R activates Galphai group.
- Dop1 activates Galphas group.
- Dop1 activates Galphaq group.
- Dop1 binds Dop2R.
- Galphai group activates Nos.
- 126923429 [INS] activates InR-2/126920652 [INSR].
- InR-2/126920652 [INSR] activates chico.
- chico activates Pi3K92E/Pi3K21B.
- hop activates Stat92E.
- ETHR activates Galphas group and Galphaq group.
- alpha-Melanotropin/beta-Melanotropin/gamma-Melanotropin activates 126914725 [MC2R].
- 126914725 [MC2R] activates Galphas group, Galphai group and Galphaq group.
- Corticotropin activates 126914725 [MC2R].
- cta group (cta, Gbeta13F, Gbeta5, Ggamma30A) activates Rho1.
- Mad activates Med.
- Src64B activates Pi3K92E/Pi3K21B.
- 126920125 [PTH1R]/126925753 [PTH1R] activates Galphaq group and Galphas group.

[Genes]
- Galphaq (126913788): guanine nucleotide-binding protein G(q) subunit alpha isoform X1 [K04634]
- Gbeta13F (126922933): guanine nucleotide-binding protein G(I)/G(S)/G(T) subunit beta-1 isoform X1 [K04536]
- Gbeta5 (126923282): guanine nucleotide-binding protein subunit beta-5 [K04539]
- Ggamma30A (126923603): guanine nucleotide-binding protein subunit gamma-e [K04547]
- Plc21C (126914381): 1-phosphatidylinositol 4,5-bisphosphate phosphodiesterase classes I and II isoform X1 [K05858; EC 3.1.4.11]
- 126918563: 1-phosphatidylinositol 4,5-bisphosphate phosphodiesterase-like [K05858; EC 3.1.4.11]
- 126920580: 1-phosphatidylinositol 4,5-bisphosphate phosphodiesterase-like isoform X1 [K05858; EC 3.1.4.11]
- Galphas (126914409): guanine nucleotide-binding protein G(s) subunit alpha isoform X1 [K04632]
- Adcy2 (126919930): adenylate cyclase type 2 isoform X1 [K08042; EC 4.6.1.1]
- Ac3 (126917737): adenylate cyclase type 3 [K08043; EC 4.6.1.1]
- 126925730: adenylate cyclase type 6 isoform X1 [K08045; EC 4.6.1.1]
- Adcy8 (126926809): adenylyl cyclase 78C-like isoform X1 [K08048; EC 4.6.1.1]
- Ac13E (126918007): adenylate cyclase type 9 isoform X1 [K08049; EC 4.6.1.1]
- Pka-C1 (126918768): cAMP-dependent protein kinase catalytic subunit 1 [K04345; EC 2.7.11.11]
- 126919153: cAMP-dependent protein kinase catalytic subunit 1-like [K04345; EC 2.7.11.11]
- Galphai (126919262): guanine nucleotide-binding protein G(i) subunit alpha [K04630]
- Galphao (126925559): guanine nucleotide-binding protein G(o) subunit alpha isoform X1 [K04534]
- Dh44-R1 (126916550): diuretic hormone receptor-like isoform X1 [K04578]
- 126914404: orexin receptor type 2-like isoform X1 [K04239]
- hop (126926187): tyrosine-protein kinase hopscotch [K04447; EC 2.7.10.2]
- Stat92E (126924528): signal transducer and activator of transcription 5B isoform X1 [K11224]
- 126914725: uncharacterized protein LOC126914725 [K04200]
- kar (126917050): monocarboxylate transporter 10 isoform X1 [K08187]
- Src64B (126928751): tyrosine-protein kinase Src64B isoform X1 [K05704; EC 2.7.10.2]
- 126920125: secretin receptor-like [K04585]
- 126925753: parathyroid hormone/parathyroid hormone-related peptide receptor-like isoform X1 [K04585]
- 126924555: atrial natriuretic peptide receptor 1-like isoform X1 [K12323; EC 4.6.1.2]
- 126925107: atrial natriuretic peptide receptor 1 isoform X1 [K12323; EC 4.6.1.2]
- 126915969: cGMP-dependent protein kinase 1-like isoform X1 [K07376; EC 2.7.11.12]
- for (126922811): cGMP-dependent protein kinase, isozyme 2 forms cD4/T1/T3A/T3B isoform X1 [K07376; EC 2.7.11.12]
- Dop1 (126924224): dopamine receptor 1-like isoform X1 [K04144]
- Dop2R (126920581): dopamine D2-like receptor isoform X1 [K04145]
- Nos (126916493): nitric oxide synthase, salivary gland [K13240; EC 1.14.13.39]
- chico (126922801): insulin receptor substrate 1-B isoform X1 [K16172]
- Pi3K92E (126917385): phosphatidylinositol 4,5-bisphosphate 3-kinase catalytic subunit delta isoform [K00922; EC 2.7.1.153]
- Pi3K21B (126919609): uncharacterized protein LOC126919609 isoform X1 [K02649]
- 126923429: LIRP-like [K04526]
- InR-2 (126918872): insulin-like peptide receptor isoform X1 [K04527; EC 2.7.10.1]
- 126920652: insulin receptor-like isoform X1 [K04527; EC 2.7.10.1]
- ETHR (126914603): growth hormone secretagogue receptor type 1 isoform X1 [K04284]
- cta (126916231): guanine nucleotide-binding protein subunit alpha homolog [K04346]
- Rho1 (126919272): ras-like GTP-binding protein Rho1 isoform X1 [K04513]
- sax (126923640): activin receptor type-1 isoform X1 [K04675; EC 2.7.11.30]
- tkv (126922992): bone morphogenetic protein receptor type-1B isoform X1 [K13578; EC 2.7.11.30]
- Mad (126914056): protein mothers against dpp [K04676]
- Med (126923958): mothers against decapentaplegic homolog 4 isoform X1 [K04501]
- AdipoR (126923822): adiponectin receptor protein [K07297]
- Lkb1 (126921251): serine/threonine-protein kinase STK11-like isoform X1 [K07298; EC 2.7.11.1]
- Crzr (126917678): gonadotropin-releasing hormone receptor [K28250]
- AkhR (126920166): adipokinetic hormone/corazonin-related peptide receptor variant I [K28251]
